Lipoprotein biosynthesis (diacylglyceryl transfer) in Nostocoides australiense Ben110

Class: Protein modification. Proteins placed by automatic annotation (unreviewed entries).

Member: phosphatidylglycerol--prolipoprotein diacylglyceryl transferase (EC 2.5.1.145). Genes: lgt (BN11_380003, W6JZ68)
  L-cysteinyl-[prolipoprotein] + a 1,2-diacyl-sn-glycero-3-phospho-(1'-sn-glycerol) = an S-1,2-diacyl-sn-glyceryl-L-cysteinyl-[prolipoprotein] + sn-glycerol 1-phosphate + H(+) [RHEA:56712]
